Pathway: Histidine metabolism - Thermosynechococcus sichuanensis
KEGG pathway tsq00340
Organism: Thermosynechococcus sichuanensis (Prokaryotes > Bacteria > Cyanobacteriota > Thermosynechococcus)
The steps and any description are KEGG's general ones. This genome's genes are matched to them by orthology.
Only part of this genome's gene assignments is listed here.
Class: Metabolism > Amino acid metabolism

[Histidine biosynthesis, PRPP => histidine (module M00026, partly present)]
1) 5-Phospho-alpha-D-ribose 1-diphosphate <=> 1-(5-Phospho-D-ribosyl)-ATP. Reaction R01071.
2) 1-(5-Phospho-D-ribosyl)-ATP => Phosphoribosyl-AMP. Reaction R04035.
3) Phosphoribosyl-AMP => 5-(5-Phospho-D-ribosylaminoformimino)-1-(5-phosphoribosyl)-imidazole-4-carboxamide. Reaction R04037.
4) 5-(5-Phospho-D-ribosylaminoformimino)-1-(5-phosphoribosyl)-imidazole-4-carboxamide <=> N-(5'-Phospho-D-1'-ribulosylformimino)-5-amino-1-(5''-phospho-D-ribosyl)-4-imidazolecarboxamide (R04640, EC 5.3.1.16). Catalysed by phosphoribosylformimino-5-aminoimidazole carboxamide ribotide isomerase: hisA (D3A95_00030).
5) N-(5'-Phospho-D-1'-ribulosylformimino)-5-amino-1-(5''-phospho-D-ribosyl)-4-imidazolecarboxamide => D-erythro-1-(Imidazol-4-yl)glycerol 3-phosphate. N-(5'-Phospho-D-1'-ribulosylformimino)-5-amino-1-(5''-phospho-D-ribosyl)-4-imidazolecarboxamide + L-Glutamine <=> D-erythro-1-(Imidazol-4-yl)glycerol 3-phosphate + 1-(5'-Phosphoribosyl)-5-amino-4-imidazolecarboxamide + L-Glutamate (R04558, EC 4.3.2.10). Catalysed by imidazole glycerol-phosphate synthase subunit HisF: hisF (D3A95_01210); imidazole glycerol-phosphate synthase subunit HisH: hisH (D3A95_11010).
6) D-erythro-1-(Imidazol-4-yl)glycerol 3-phosphate => 3-(Imidazol-4-yl)-2-oxopropyl phosphate. D-erythro-1-(Imidazol-4-yl)glycerol 3-phosphate <=> 3-(Imidazol-4-yl)-2-oxopropyl phosphate + H2O (R03457, EC 4.2.1.19). Catalysed by imidazoleglycerol-phosphate dehydratase: hisB (D3A95_11295).
7) 3-(Imidazol-4-yl)-2-oxopropyl phosphate <=> L-Histidinol phosphate. Reaction R03243.
8) L-Histidinol phosphate => L-Histidinol. Reaction R03013.
9) L-Histidinol => L-Histidinal. L-Histidinol + NAD+ <=> L-Histidinal + NADH + H+ (R03012, EC 1.1.1.23). Catalysed by histidinol dehydrogenase: hisD (D3A95_07640).
10) L-Histidinal => L-Histidine. L-Histidinal + H2O + NAD+ <=> L-Histidine + NADH + H+ (R01163, EC 1.1.1.23). Catalysed by histidinol dehydrogenase: hisD.

[Further reactions]
L-Histidine => Hercynine. L-Histidine + 3 S-Adenosyl-L-methionine + H+ <=> Hercynine + 3 S-Adenosyl-L-homocysteine (R01169, EC 2.1.1.44). Catalysed by L-histidine Nalpha-methyltransferase: egtD (D3A95_00930).
